EMBL GEMs Simiduia agarivorans SA1 DSM 21679: Exchange and demand reactions
Organism: Simiduia agarivorans SA1 DSM 21679
185 reactions.

Boundary reactions, extracellular space, both ways: D-Glucose; H2O; H+; 2-Phosphoglycolate; 3,4-Dihydroxyphenylacetaldehyde; L-Leucine; 3-Methylbutanoic acid; L-alanine-D-glutamate-meso-2,6-diaminoheptanedioate; L-Alanine; 4-Hydroxy-L-threonine; Chloride; L-alanine-D-glutamate-meso-2,6-diaminoheptanedioate-D-alanine; 5-Dehydro-D-gluconate; Dextrin; Starch; L-Arabinose; 4-Aminobutanoate; Acetaldehyde; Acetate; Choline; Phosphate; O-Acetyl-L-serine; Ammonium; Agmatine; L-Malate; D-Alanyl-D-alanine; L-Asparagine; L-Cysteine; D-Alanine; L-Glutamine; Glycine; L-Serine; L-Threonine; L-Arginine; Cys-Gly; Maltose; Amylose (n=300 repeat units, alpha-1,4-glc); N-Acetyl-D-glucosamine(anhydrous)N-Acetylmuramic acid; D Arabinose; Fe3+; L-Lysine; Ornithine; L-Aspartate; Potassium; L-Proline; Methanol; Butanol; Butyrate (n-C4:0); Benzoate; Calcium; 1,5-Diaminopentane; Choline sulfate; N,N'-diacetylchitobiose; Citrate; Magnesium; Mn2+; Co2+; Zinc; Succinate; Formate; Cold adapted KDO(2)-lipid (A); Oxalate; CO2; Core oligosaccharide lipid A; Cu2+; Cu+; Hydrogen cyanide; O2; D-Cysteine; L-Glutamate; Cytidine; Decanoate (n-C10:0); Dimethyl sulfide; Dimethyl sulfoxide; Dopamine; D-Serine; DTMP; D-Galacturonate; Ethanolamine; Ethanol; H2; Formaldehyde; Fe2+; Enterochelin; Fe-enterobactin; Formamide; L-Fucose; Fumarate; Sn-Glycero-3-phosphocholine; Sn-Glycero-3-phosphoethanolamine; Glycerophosphoglycerol; Sn-Glycero-3-phospho-1-inositol; Glycerophosphoserine; D-Galactose; Beta D-Galactose; D-Galactonate; D Galactarate; D-Galactarate; Galactomannan(n=4 repeat units mannose, alpha-1,4 man); Galactomannan (n=600 repeat units mannose, alpha-1,4 man); Galactomannan(n=6 repeat units mannose, alpha-1,4 man); Reduced glutathione; D-Gluconate; D-Glucuronate; Glycerol 3-phosphate; Glycine betaine; Glycerol 2-phosphate; (R)-Glycerate; Glycolate; Glycogen (n=1500 repeat units) (glc alpha 1,4/6 glc); Glycerol; Oxidized glutathione; Hydrogen peroxide; Guanine; Hydrogen sulfide; 3-hydroxycinnamic acid; L-Histidine; L-Homoserine; 4-Hydroxyphenylacetate; Hypoxanthine; Hexanoate (n-C6:0); Taurine; L-Isoleucine; Indole; Myo-Inositol; KDO(2)-lipid IV(A); Lactose; L-alanine-L-glutamate; KDO(2)-lipid (A); L-Lactate; Laminaribiose; Laminarin (n=30 repeat units, beta -1,3 glc); Maltoheptaose; Melibiose; Molybdate; Undecaprenyl diphosphate; Nitrous oxide; Nicotinate; NMN; Nitrite; Nitrate; Nitric oxide; (O16 antigen)x4 core oligosaccharide lipid A; Octanoate (n-C8:0); Phenylacetaldehyde; Phenylacetic acid; Phthiocerol dimycocerosate A (Mtb); (R)-Pantothenate; Propionate (n-C3:0); Phosphonate.
Boundary reactions, extracellular space, both ways: L-Prolinylglycine; Putrescine; Pyruvate; Quinate; Sulfate; Urate; L-Tyrosine; Spermidine; Thiocyanate; Urea; Salmochelin-S4-Fe-III; Salmochelin-S4; D-Sorbitol; Sulfite; Sulfur; Sucrose; D-tartrate; Tetrathionate; Thymidine; Trimethylamine; Trimethylamine N-oxide; Toluene; Trehalose; Thiosulfate; Undecaprenyl phosphate; Xanthine; Xanthosine; D-Xylose.
Boundary reactions, cytosol, leaves the system: 2-Octaprenyl-6-hydroxyphenol; 4-Hydroxy-benzyl alcohol; 5'-deoxyribose; Bis-molybdopterin guanine dinucleotide; Heme O; Lipoate (protein bound); Siroheme.